Organism: Streptomyces himalayensis subsp. aureolus. Proteins placed by automatic annotation (unreviewed entries).

Member: glutamate--cysteine ligase (EC 6.3.2.2). Genes: egtA (H1V43_21965, A0A7W2D3A3)
  L-cysteine + L-glutamate + ATP = gamma-L-glutamyl-L-cysteine + ADP + phosphate + H(+) [RHEA:13285]
Member: L-histidine N(alpha)-methyltransferase (EC 2.1.1.44). Genes: egtD (H1V43_21980, A0A7W2D3M0)
  L-histidine + 3 S-adenosyl-L-methionine = hercynine + 3 S-adenosyl-L-homocysteine + 3 H(+) [RHEA:38471]
Member: gamma-glutamyl hercynylcysteine S-oxide synthase (EC 1.14.99.50). Genes: egtB (H1V43_21970, A0A7W2D3B3)
  gamma-L-glutamyl-L-cysteine + hercynine + O2 = gamma-L-glutamyl-hercynylcysteine S-oxide + H2O [RHEA:42672]
Member: gamma-glutamyl hercynylcysteine S-oxide hydrolase (EC 3.5.1.118). Genes: egtC (H1V43_21975, A0A7W2D3C0)
  gamma-L-glutamyl-hercynylcysteine S-oxide + H2O = S-(hercyn-2-yl)-L-cysteine S-oxide + L-glutamate [RHEA:42684]

Pathway: ergothioneine biosynthesis (amino-acid biosynthesis) in Streptomyces himalayensis subsp. aureolus.
